Organism: Psychroflexus torquis ATCC 700755. Proteins placed by automatic annotation (unreviewed entries).

Sub-pathway: sn-glycerol 3-phosphate from glycerol
Step 1 of 1: glycerol kinase (EC 2.7.1.30). Genes: glpK (P700755_001821, K4IT50)
  glycerol + ATP = sn-glycerol 3-phosphate + ADP + H(+) [RHEA:21644]

Pathway: glycerol degradation via glycerol kinase pathway (polyol metabolism) in Psychroflexus torquis ATCC 700755.
